Pathway: Integrated stress response (ISR) signaling pathway - Acinetobacter gyllenbergii
KEGG pathway agyl04156
Organism: Acinetobacter gyllenbergii (Prokaryotes > Bacteria > other Gammaproteobacteria > Acinetobacter)
Derived from the reference map by orthology, which does not show that the pathway is active here.
Class: Cellular Processes > Cell growth and death

## Genes
- htpG (FPL18_05290): molecular chaperone HtpG [K04079]
- FPL18_02380: tRNA-Met [K14230]
- FPL18_02385: tRNA-Met [K14230]
- FPL18_05105: tRNA-Met [K14230]
- FPL18_05110: tRNA-Met [K14230]
- FPL18_14635: tRNA-Met [K14230]
- FPL18_14720: tRNA-Met [K14230]
- dnaK (FPL18_06850): molecular chaperone DnaK [K04043]
- groL (FPL18_11845): chaperonin GroEL [K04077; EC 5.6.1.7]
